Tricarboxylic acid cycle in Salinadaptatus halalkaliphilus

Class: Carbohydrate metabolism. Proteins placed by automatic annotation (unreviewed entries).

Sub-pathway: (S)-malate from fumarate
Step 1 of 1: fumarate hydratase (EC 4.2.1.2). Genes: fumC (D8Y22_10925, A0A4S3TNG3)
  (S)-malate = fumarate + H2O [RHEA:12460]

Sub-pathway: isocitrate from oxaloacetate
Step 1 of 2: citrate synthase (unknown stereospecificity) (EC 2.3.3.16); citrate (Si)-synthase (EC 2.3.3.1). Genes: D8Y22_16095 (A0A4S3TMR0)
  oxaloacetate + acetyl-CoA + H2O = citrate + CoA + H(+) [RHEA:16845]

Sub-pathway: succinate from succinyl-CoA (ligase route)
Step 1 of 1: succinate--CoA ligase (ADP-forming) (EC 6.2.1.5); succinate--CoA ligase (GDP-forming) (EC 6.2.1.4). Genes: sucC (D8Y22_05225, A0A4S3TNM3), sucD (D8Y22_05230, A0A4S3TRH4)
  succinate + ATP + CoA = succinyl-CoA + ADP + phosphate [RHEA:17661]
  GTP + succinate + CoA = succinyl-CoA + GDP + phosphate [RHEA:22120]
